Cytoskeleton organisation > microfilament network > actin polymerisation > SCAR/WAVE ARP2/3-activating complex > component PIROGI
Arabidopsis thaliana, MapMan bin assignment (MapMan store resource 532)

Identifier: 20.2.2.2.1
Parent bin: Cytoskeleton organisation > microfilament network > actin polymerisation > SCAR/WAVE ARP2/3-activating complex

Genes assigned to this bin (1):
- PIR121 (transcription activator)
